Pathway: Cadherin signaling - Musca domestica (house fly)
KEGG pathway mde04519
Organism: Musca domestica (house fly) (Eukaryotes > Animals > Insects > Diptera)
Derived from the reference map by orthology, which does not show that the pathway is active here.

## Interactions and regulation (reference wiring, genes placed by orthology)
- Key: -> activation, -| inhibition, => induced expression, =| repressed expression, --- binding, -+- dissociation, ..> indirect effect, -/- lost interaction, ... state change.
- the complex of Abi + HSPC300 + Hem + 101896754 [CYFIP]/131804319 [CYFIP] -> Arpc5 group (Arpc5, Arpc4, Arpc3A, Arpc1, Arp3, Arp2, 101900479 [ARPC2], 131802067 [ARPC2])
- Arpc5 group -> Act88F group (Act88F, 101887443 [ACTB_G1], 101888968 [ACTB_G1], 101890414 [ACTB_G1], 101901018 [ACTB_G1])
- wg group (wg, Wnt5, Wnt6, 105262002 [WNT1], 101899630 [WNT8], 101899797 [WNT8], 101899971 [WNT8], 131800358 [WNT8], 131806532 [WNT8], 131806533 [WNT8]) -> the complex of arr + fz2 group (fz2, 101887479 [FZD1_7], 101898558 [FZD1_7], 101898966 [FZD4], 131802614 [FZD4])
- the complex of arr + fz2 group -> 101897435 [DVL]/131802636 [DVL]
- 101897435 [DVL]/131802636 [DVL] -| the complex of 101897532 [GSK3B] + Axn + 101895218 [APC]/131801549 [APC]
- 101892674 [CDH23] -+- 101900275 [CTNND2]/131802817 [CTNND2]; arm
- 101900275 [CTNND2]/131802817 [CTNND2] -> Vav
- 101900275 [CTNND2]/131802817 [CTNND2] -| 101900695 [RHOA]/131801357 [RHOA]
- Vav -> 101898849 [CDC42]/101899656 [CDC42]; Rac2 group (Rac2, RhoL, Mtl, Rac1, 131806997 [RAC1])
- 101900695 [RHOA]/131801357 [RHOA] -> 101901648 [ROCK1]
- 101901648 [ROCK1] -> IKKbeta (indirect effect)
- IKKbeta -> 101889324 [NFKBIA]/131801985 [NFKBIA] (phosphorylation)
- 101889324 [NFKBIA]/131801985 [NFKBIA] -+- Rel
- arm -> arm (indirect effect)
- arm -+- alpha-Cat
- arm -> the complex of 101891022 [TCF7L2]/131800416 [TCF7L2] + 101894311 [EP300]/131801857 [EP300]
- alpha-Cat -| IKKbeta
- 101897532 [GSK3B] -| arm (phosphorylation)
- Axn -> the complex of 101897532 [GSK3B] + 101895218 [APC]/131801549 [APC] + 101888743 [CSNK1A]/131804624 [CSNK1A]
- 101892674 [CDH23] --- arm; 101900275 [CTNND2]/131802817 [CTNND2]
- 101892674 [CDH23] -> Egfr; Cad96Ca; 101894251 [IGF1R]
- 101900275 [CTNND2]/131802817 [CTNND2] -> RhoGAPp190/101895418 [ARHGAP35]
- RhoGAPp190/101895418 [ARHGAP35] -| 101900695 [RHOA]/131801357 [RHOA]
- arm --- alpha-Cat
- alpha-Cat --- jub; Act88F group; cno group (cno, pyd, Actn, 101895839 [VCL], 131802317 [VCL])
- alpha-Cat -> the complex of kibra + Mer
- jub -> the complex of scalloped + yki (indirect effect)
- jub -| the complex of wts + mats
- the complex of wts + mats -| the complex of scalloped + yki (phosphorylation)
- cno group --- Act88F group
- kibra -> the complex of wts + mats
- Mer -> the complex of sav + 101891073 [STK3]/131805607 [STK3]
- the complex of sav + 101891073 [STK3]/131805607 [STK3] -> wts (phosphorylation)
- Tao -> lic (phosphorylation)
- lic -> p38b (phosphorylation)
- p38b -> Tao
- Egfr -> Ras64B/101895899 [KRAS] (indirect effect)
- Dsor1 -> rl (phosphorylation)
- the complex of Abi + HSPC300 + Hem + 101896754 [CYFIP]/131804319 [CYFIP] -> Arpc5 group
- Act88F group -> Lcch3 group (Lcch3, Rdl, 101892282 [GABRA], 101894246 [GABRA]) (indirect effect)
- Sur-8 -> Ras64B/101895899 [KRAS]
- Cad99C --- 101892674 [CDH23]
- 101892674 [CDH23] --- Sans/101888934 [USH1C]
- Sans/101888934 [USH1C] --- Myo31DF group (Myo31DF, Myo61F, ck, 101894229 [MYO1], 101895391 [MYO1])
- 101892674 [CDH23] --- Cad99C
- Cad99C --- the complex of Tmhs/101894039 [LHFPL] + 131800495 [TMIE] + 101901599 [TMC] + Cib2
- wg group -> the complex of arr + fz2 group
- the complex of arr + fz2 group -> arm (indirect effect)
- arm -> the complex of 101891022 [TCF7L2]/131800416 [TCF7L2] + 101894311 [EP300]/131801857 [EP300]
- ft --- Gug
- 101897675 [CELSR1]/131801621 [CELSR1] --- the complex of 101897675 [CELSR1]/131801621 [CELSR1] + 101887426 [VANGL]/131803908 [VANGL]
- 101887426 [VANGL]/131803908 [VANGL] -> pk group (pk, 101894265 [PRICKLE], 101896748 [PRICKLE], 131804024 [PRICKLE])
- Wnt5 -> the complex of 101897675 [CELSR1]/131801621 [CELSR1] + fz2 group
- the complex of 101897675 [CELSR1]/131801621 [CELSR1] + fz2 group -> 101897435 [DVL]/131802636 [DVL]
- 101897435 [DVL]/131802636 [DVL] -> DAAM
- 101897435 [DVL]/131802636 [DVL] -> Rac2 group (indirect effect)
- DAAM -+- 101900695 [RHOA]/131801357 [RHOA]
- 101900695 [RHOA]/131801357 [RHOA] -> bsk/101896705 [JNK] (indirect effect)
- Rac2 group -> bsk/101896705 [JNK] (indirect effect)

## Genes
- 101892674: LOW QUALITY PROTEIN: cadherin-23 [K06813]
- 101900275: catenin delta-2 [K23491]
- 131802817: LOW QUALITY PROTEIN: catenin delta-2-like [K23491]
- Vav (101896721): protein vav isoform X1 [K05730]
- 101898849: cdc42 homolog [K04393]
- 101899656: cdc42 homolog [K04393]
- Rac2 (101893580): ras-related protein Rac2 [K04392]
- RhoL (101897174): ras-like GTP-binding protein RhoL [K04392]
- Mtl (101898196): ras-related C3 botulinum toxin substrate 1 isoform X2 [K04392]
- Rac1 (101900181): ras-related protein Rac1 [K04392]
- 131806997: ras-related C3 botulinum toxin substrate 1-like [K04392]
- 101900695: ras-like GTP-binding protein Rho1 isoform X1 [K04513]
- 131801357: ras-like GTP-binding protein Rho1 isoform X1 [K04513]
- 101901648: rho-associated protein kinase 1 isoform X1 [K04514; EC 2.7.11.39]
- arm (101899911): armadillo segment polarity protein [K02105]
- Wnt5 (101892275): protein Wnt-5 [K00444]
- Wnt6 (101898284): protein Wnt-6 [K00445]
- 101899630: wnt inhibitor of Dorsal protein-like [K00714]
- 101899797: wnt inhibitor of Dorsal protein-like [K00714]
- 101899971: wnt inhibitor of Dorsal protein-like [K00714]
- 131800358: wnt inhibitor of Dorsal protein-like [K00714]
- 131806532: wnt inhibitor of Dorsal protein-like [K00714]
- 131806533: wnt inhibitor of Dorsal protein-like [K00714]
- wg (101888781): protein wingless [K03209]
- 105262002: protein wingless-like [K03209]
- 101898966: frizzled-4 isoform X2 [K02354]
- 131802614: frizzled-4-like isoform X1 [K02354]
- fz2 (101897391): frizzled-2 [K02375]
- 101887479: frizzled-like [K02432]
- 101898558: frizzled-like [K02432]
- 101896814: frizzled-3 [K04690]
- 131802369: LOW QUALITY PROTEIN: frizzled-3-like [K04690]
- arr (101888085): low-density lipoprotein receptor-related protein 6 [K03068]
- 101897435: segment polarity protein dishevelled [K02353]
- 131802636: segment polarity protein dishevelled-like [K02353]
- 101897532: uncharacterized protein LOC101897532 isoform X1 [K03083; EC 2.7.11.26]
- Axn (101894228): axin isoform X1 [K02157]
- 101895218: LOW QUALITY PROTEIN: adenomatous polyposis coli homolog [K02085]
- 131801549: LOW QUALITY PROTEIN: uncharacterized protein LOC131801549 [K02085]
- 101891022: protein pangolin, isoforms A/H/I/S [K04491]
- 131800416: protein pangolin, isoforms A/H/I/S-like [K04491]
- 101894311: LOW QUALITY PROTEIN: histone acetyltransferase p300 [K04498; EC 2.3.1.48]
- 131801857: histone acetyltransferase p300-like isoform X1 [K04498; EC 2.3.1.48]
- alpha-Cat (101900820): catenin alpha [K05691]
- IKKbeta (101888056): inhibitor of nuclear factor kappa-B kinase subunit beta [K07209; EC 2.7.11.10]
- 101889324: NF-kappa-B inhibitor cactus [K04734]
- 131801985: NF-kappa-B inhibitor cactus-like isoform X1 [K04734]
- Rel (101893515): nuclear factor NF-kappa-B p110 subunit [K02580]
- kibra (101895428): protein kibra [K16685]
- Mer (101893601): LOW QUALITY PROTEIN: moesin/ezrin/radixin homolog 2 [K16684]
- mats (101891603): MOB kinase activator-like 1 [K06685]
- wts (101894767): serine/threonine-protein kinase Warts [K08791; EC 2.7.11.1]
- 101891073: serine/threonine-protein kinase hippo-like [K04412]
- 131805607: serine/threonine-protein kinase hippo-like [K04412]
- sav (101893152): scaffold protein salvador [K16686]
- yki (101890814): transcriptional coactivator yorkie [K16687]
- scalloped (101901791): protein scalloped isoform X1 [K09448]
- jub (101894854): LIM domain-containing protein jub [K16682]
- 101887443: actin-87E [K05692]
- 101888968: actin-5C [K05692]
- 101890414: actin-57B [K05692]
- Act88F (101895248): actin, indirect flight muscle [K05692]
- 101901018: actin-5, muscle-specific [K05692]
- cno (101892464): afadin isoform X1 [K05702]
- pyd (101889943): tight junction protein ZO-1 isoform X8 [K05701]
- 101895839: vinculin [K05700]
- 131802317: vinculin [K05700]
- Actn (101887563): alpha-actinin, sarcomeric isoform X1 [K05699]
- 101895418: rho GTPase-activating protein 190 isoform X1 [K05732]
- RhoGAPp190 (131800820): rho GTPase-activating protein 190 isoform X1 [K05732]
- Egfr (101887261): epidermal growth factor receptor isoform X1 [K04361; EC 2.7.10.1]
- Cad96Ca (101899591): tyrosine kinase receptor Cad96Ca isoform X1 [K04362; EC 2.7.10.1]
- 101894251: insulin-like receptor [K05087; EC 2.7.10.1]
- 101895899: ras-like protein 1 [K07827]
- Ras64B (101900363): ras-like protein 2 [K07830]
- Dsor1 (101901485): dual specificity mitogen-activated protein kinase kinase dSOR1 isoform X1 [K04368; EC 2.7.12.2]
- rl (101889743): mitogen-activated protein kinase ERK-A [K04371; EC 2.7.11.24]
- Sur-8 (101898344): leucine-rich repeat protein soc-2 homolog [K19613]
- 14-3-3zeta (101895723): 14-3-3 protein zeta isoform X1 [K16197]
- 101894427: 14-3-3 protein epsilon [K06630]
- 131800646: 14-3-3 protein epsilon [K06630]
- Hem (101891290): membrane-associated protein Hem [K05750]
- Abi (101898987): abl interactor 2 isoform X1 [K05751]
- 101896754: cytoplasmic FMR1-interacting protein [K05749]
- 131804319: cytoplasmic FMR1-interacting protein [K05749]
- HSPC300 (101901629): probable protein BRICK1-B [K05752]
- Arp2 (101890958): actin-related protein 2 isoform X1 [K17260]
- Arp3 (101895575): actin-related protein 3 [K18584]
- Arpc1 (101895622): actin-related protein 2/3 complex subunit 1A-B [K05757]
- 101900479: actin-related protein 2/3 complex subunit 2 [K05758]
- 131802067: actin-related protein 2/3 complex subunit 2 [K05758]
- Arpc3A (101896526): actin-related protein 2/3 complex subunit 3 [K05756]
- Arpc4 (101890445): actin-related protein 2/3 complex subunit 4 [K05755]
- Arpc5 (101889051): actin-related protein 2/3 complex subunit 5-C [K05754]
- Fak (101887255): focal adhesion kinase 1 [K05725; EC 2.7.10.2]
- 101888743: casein kinase I [K08957; EC 2.7.11.1]
- 131804624: casein kinase I [K08957; EC 2.7.11.1]
- kuz (101888784): disintegrin and metalloproteinase domain-containing protein 10 isoform X1 [K06704; EC 3.4.24.81]
- 101900641: uncharacterized protein LOC101900641 [K06704; EC 3.4.24.81]
- 131801326: uncharacterized protein LOC131801326 [K06704; EC 3.4.24.81]
- Psn (101890341): presenilin homolog isoform X1 [K04505; EC 3.4.23.-]
- pen-2 (101900386): gamma-secretase subunit pen-2 [K06170]
- 101895402: nicastrin [K06171]
- 101896075: nicastrin [K06171]
- aph-1 (101889613): gamma-secretase subunit Aph-1 [K06172]
- 131802988: gamma-secretase subunit Aph-1-like [K06172]
- Pp1alpha-96A (101889133): serine/threonine-protein phosphatase alpha-1 isoform [K06269; EC 3.1.3.16]
- flw (101896435): serine/threonine-protein phosphatase beta isoform isoform X1 [K06269; EC 3.1.3.16]
- Pp1-87B (101897527): serine/threonine-protein phosphatase alpha-1 isoform [K06269; EC 3.1.3.16]
- dnt (101890652): tyrosine-protein kinase Dnt [K05128; EC 2.7.10.1]
- Drl-2 (101897880): tyrosine-protein kinase Dnt isoform X1 [K05128; EC 2.7.10.1]
- drl (101900851): tyrosine-protein kinase Drl [K05128; EC 2.7.10.1]
- Tao (101897121): serine/threonine-protein kinase Tao [K04429; EC 2.7.11.1]
- lic (101897152): dual specificity mitogen-activated protein kinase kinase 3 [K04432; EC 2.7.12.2]
- p38b (101898223): mitogen-activated protein kinase p38b [K04441; EC 2.7.11.24]
- 101892282: gamma-aminobutyric acid receptor subunit alpha-2 [K05175]
- 101894246: gamma-aminobutyric acid receptor alpha-like [K05175]
- Lcch3 (101891413): gamma-aminobutyric acid receptor subunit beta-like [K05181]
- Rdl (101900690): gamma-aminobutyric acid receptor subunit beta precursor [K05181]
- Cad99C (101899769): cadherin-99C [K16500]
- 101888934: myb-like protein I [K21877]
- Sans (101895340): pre-mRNA splicing regulator USH1G [K21878]
- ck (101890965): myosin-VIIa [K10359]
- 101894229: unconventional myosin-Ib-like [K10356]
- Myo31DF (101894435): unconventional myosin ID [K10356]
- 101895391: LOW QUALITY PROTEIN: unconventional myosin-Ib-like [K10356]
- Myo61F (101898463): unconventional myosin IC isoform X1 [K10356]
- 101894039: LHFPL tetraspan subfamily member 2a protein [K23893]
- Tmhs (101897355): LHFPL tetraspan subfamily member 3 protein [K23893]
- 131800495: uncharacterized protein LOC131800495 [K23907]
- 101901599: transmembrane channel-like protein [K21988]
- Cib2 (101890240): calcium and integrin-binding family member 2 [K23837]
- ft (101891451): cadherin-related tumor suppressor [K16669]
- Gug (101889247): arginine-glutamic acid dipeptide repeats protein isoform X1 [K05628]
- ena (101897814): protein enabled isoform X3 [K05746]
- 101897675: protocadherin-like wing polarity protein stan [K04600]
- 131801621: protocadherin-like wing polarity protein stan [K04600]
- 101887426: vang-like protein 2-B [K04510]
- 131803908: vang-like protein 2-B [K04510]
- 101894265: protein espinas [K04511]
- 101896748: protein prickle [K04511]
- pk (131800400): protein prickle isoform X1 [K04511]
- 131804024: protein espinas-like [K04511]
- DAAM (101889038): disheveled-associated activator of morphogenesis 1 isoform X1 [K04512]
- 101896705: stress-activated protein kinase JNK-like [K04440; EC 2.7.11.24]
- bsk (101900990): stress-activated protein kinase JNK [K04440; EC 2.7.11.24]
